Glycerophospholipid metabolism in Pararhodospirillum oryzae

Class: Membrane lipid metabolism. Proteins placed by automatic annotation (unreviewed entries).

Member: glycerol-3-phosphate dehydrogenase [NAD(P)(+)] (EC 1.1.1.94); glycerol-3-phosphate dehydrogenase (NAD(+)) (EC 1.1.1.8). Genes: gpsA (ROR02_18290, A0A512H8E5)
  sn-glycerol 3-phosphate + NAD(+) = dihydroxyacetone phosphate + NADH + H(+) [RHEA:11092]
  sn-glycerol 3-phosphate + NADP(+) = dihydroxyacetone phosphate + NADPH + H(+) [RHEA:11096]
